Histidine biosynthesis in Paenarthrobacter aurescens TC1 ATCC BAA-1386

Genome GCF_000014925.1 (Actinomycetota); 11 of 11 orthologous groups present.

- PrsA, Phosphoribosylpyrophosphate synthetase (COG0462; EC 2.7.6.1): AAUR_RS06700 (WP_011774071.1, 326 aa)
  D-ribose 5-phosphate + ATP = 5-phospho-alpha-D-ribose 1-diphosphate + AMP + H(+)
- HisG, ATP phosphoribosyltransferase (COG0040; EC 2.4.2.17): AAUR_RS09145 (WP_011774526.1, 286 aa)
  1-(5-phospho-beta-D-ribosyl)-ATP + diphosphate = 5-phospho-alpha-D-ribose 1-diphosphate + ATP
- HisI2, Phosphoribosyl-ATP pyrophosphohydrolase (COG0140; EC 3.6.1.31): AAUR_RS09140 (WP_018778638.1, 87 aa)
  1-(5-phospho-beta-D-ribosyl)-ATP + H2O = 1-(5-phospho-beta-D-ribosyl)-5'-AMP + diphosphate + H(+)
- HisI1, Phosphoribosyl-AMP cyclohydrolase (COG0139; EC 3.5.4.19): AAUR_RS09160 (WP_011774529.1, 138 aa)
  1-(5-phospho-beta-D-ribosyl)-5'-AMP + H2O = 1-(5-phospho-beta-D-ribosyl)-5-[(5-phospho-beta-D-ribosylamino)methylideneamino]imidazole-4-carboxamide
- HisA, Phosphoribosylformimino-5-aminoimidazole carboxamide ribonucleotide (ProFAR) isomerase (COG0106; EC 5.3.1.16): AAUR_RS08030 (WP_011774319.1, 247 aa)
  1-(5-phospho-beta-D-ribosyl)-5-[(5-phospho-beta-D-ribosylamino)methylideneamino]imidazole-4-carboxamide = 5-[(5-phospho-1-deoxy-D-ribulos-1-ylimino)methylamino]-1-(5-phospho-beta-D-ribosyl)imidazole-4-carboxamide
- HisF, Imidazole glycerol-phosphate, synthase subunit (COG0107; EC 4.3.2.10): AAUR_RS09150 (WP_011774527.1, 258 aa)
  5-[(5-phospho-1-deoxy-D-ribulos-1-ylimino)methylamino]-1-(5-phospho-beta-D-ribosyl)imidazole-4-carboxamide + L-glutamine = D-erythro-1-(imidazol-4-yl)glycerol 3-phosphate + 5-amino-1-(5-phospho-beta-D-ribosyl)imidazole-4-carboxamide + L-glutamate + H(+)
- HisH, Imidazole glycerol-phosphate synthase, glutamine amidotransferase subunit (COG0118; EC 4.3.2.10): AAUR_RS08025 (WP_011774317.1, 247 aa)
  5-[(5-phospho-1-deoxy-D-ribulos-1-ylimino)methylamino]-1-(5-phospho-beta-D-ribosyl)imidazole-4-carboxamide + L-glutamine = D-erythro-1-(imidazol-4-yl)glycerol 3-phosphate + 5-amino-1-(5-phospho-beta-D-ribosyl)imidazole-4-carboxamide + L-glutamate + H(+)
- HisB2, Imidazole glycerol-phosphate dehydratase (COG0131; EC 4.2.1.19): AAUR_RS08020 (WP_011774316.1, 208 aa)
  D-erythro-1-(imidazol-4-yl)glycerol 3-phosphate = 3-(imidazol-4-yl)-2-oxopropyl phosphate + H2O
- HisB1/GmhB, Histidinol phosphatase, HAD superfamily (COG0241; EC 3.1.3.15): AAUR_RS00565 (WP_011772888.1, 184 aa)
  L-histidinol phosphate + H2O = L-histidinol + phosphate
- HIS2, Histidinol phosphatase, PHP family (COG1387; EC 3.1.3.15): AAUR_RS02940 (WP_011773345.1, 573 aa), AAUR_RS07580 (WP_011774229.1, 339 aa)
  L-histidinol phosphate + H2O = L-histidinol + phosphate
- HisD, Histidinol dehydrogenase (COG0141; EC 1.1.1.23): AAUR_RS08600 (WP_011774430.1, 454 aa)
  L-histidinol + 2 NAD(+) + H2O = L-histidine + 2 NADH + 3 H(+)
